CTP biosynthesis via de novo pathway in Coffea canephora

Class: Pyrimidine metabolism. Proteins placed by automatic annotation (unreviewed entries).

Sub-pathway: CTP from UDP
Step 2 of 2: CTP synthase (glutamine hydrolyzing) (EC 6.3.4.2). Genes: GSCOC_T00017423001 (A0A068U755), GSCOC_T00012606001 (A0A068VI34)
  UTP + L-glutamine + ATP + H2O = CTP + L-glutamate + ADP + phosphate + 2 H(+) [RHEA:26426]

Not placed at a step:
Other members. Genes: GSCOC_T00018832001 (A0A068UAV3), GSCOC_T00043032001 (A0A068V3V3)
